Type III secretion system in Luteitalea pratensis DSM 100886

Genome GCF_001618865.1 (Acidobacteriota); 6 of 37 orthologous groups present.

- MltE, Lytic murein transglycosylase or regulatory protein (may contain LysM/invasin domain), includes type III secretion system proteins IagB/IpgF/YsaH (COG0741): LuPra_RS04015 (WP_110169559.1, 487 aa), LuPra_RS14160 (WP_157899181.1, 754 aa), LuPra_RS17275 (WP_110171891.1, 572 aa), LuPra_RS33315 (WP_234800439.1, 227 aa), LuPra_RS34095 (WP_110172731.1, 232 aa)
- SctL, Flagellar biosynthesis/Type III secretion system stator protein FliH/YscL/OrgB/HrpE, SctL family (COG1317): LuPra_RS18275 (WP_110172076.1, 250 aa)
- SctN, Flagellar biosynthesis/Type III secretion system ATPase FliI/YscN/InvC/EscN, SctN family (COG1157): LuPra_RS18270 (WP_110172075.1, 442 aa)
- SctQ, Flagellar biosynthesis/Type III secretion system protein FliN/YscQ/SpaO/HrcQ, SctQ family (COG1886): LuPra_RS18190 (WP_110172060.1, 261 aa), LuPra_RS18240 (WP_157899359.1, 86 aa)
- YlqH, Type III secretion system substrate exporter, FlhB-like (COG2257): LuPra_RS19255 (WP_110172252.1, 93 aa)
- YopM, Type III secretion system effector YopM, contains leucine-rich repeats (COG4886): LuPra_RS28185 (WP_110173856.1, 492 aa)
Not found in this genome: FlgN (COG3418), LcrH (COG6021), LcrQ (COG6030), SctA (COG6009), SctB (COG6010), SctD (COG6011), SctE (COG5613), SctF (COG6012), SctG (COG3126), SctI (COG6013), SctJ (COG4669), SctK (COG6014), SctO (COG6015), SctP (COG6016), SctR (COG4790), SctS (COG4794), SctT (COG4791), SctU (COG4792), SctV (COG4789), SctW (COG6017), SycN (COG6023), TyeA (COG6024), YopE (COG6025), YopH (COG5599), YopP (COG6026), YopR (COG6028), YopT (COG6029), YscB (COG6020), YscE (COG6019), YscG (COG6018), YscX (COG6022)
